Protein modification > lipidation > glycophosphatidylinositol (GPI) anchor addition > GPI pre-assembly
Aegilops tauschii, MapMan bin assignment (PLAZA 5.0)

Identifier: 18.3.4.1
Parent bin: Protein modification > lipidation > glycophosphatidylinositol (GPI) anchor addition
Child terms with annotated genes: Protein modification > lipidation > glycophosphatidylinositol (GPI) anchor addition > GPI pre-assembly > GPI N-acetylglucosamine transferase complex (9); Protein modification > lipidation > glycophosphatidylinositol (GPI) anchor addition > GPI pre-assembly > mannosyltransferase-I complex (4); Protein modification > lipidation > glycophosphatidylinositol (GPI) anchor addition > GPI pre-assembly > mannosyltransferase-II (PIG-V) (1); Protein modification > lipidation > glycophosphatidylinositol (GPI) anchor addition > GPI pre-assembly > mannosyltransferase-III (PIG-B) (1); Protein modification > lipidation > glycophosphatidylinositol (GPI) anchor addition > GPI pre-assembly > phosphoethanolamine transferase-I (PIG-N) (1); Protein modification > lipidation > glycophosphatidylinositol (GPI) anchor addition > GPI pre-assembly > phosphoethanolamine transferase-II (PIG-F) (1); Protein modification > lipidation > glycophosphatidylinositol (GPI) anchor addition > GPI pre-assembly > phosphodiesterase (PIG-O) (1)

Protein modification > lipidation > glycophosphatidylinositol (GPI) anchor addition > GPI pre-assembly > GPI N-acetylglucosamine transferase complex (9):
AET6Gv20600300 AET3Gv21075700 AET5Gv20946700 AET3Gv21071700 AET1Gv20580800 AET3Gv20211100 AET5Gv20338400 AET1Gv20278500 AET3Gv20762100

Protein modification > lipidation > glycophosphatidylinositol (GPI) anchor addition > GPI pre-assembly > mannosyltransferase-I complex (4):
AET5Gv20178000, AET1Gv20737100, AET5Gv20862700, AET4Gv20512000

Protein modification > lipidation > glycophosphatidylinositol (GPI) anchor addition > GPI pre-assembly > mannosyltransferase-II (PIG-V) (1):
AET2Gv21014400

Protein modification > lipidation > glycophosphatidylinositol (GPI) anchor addition > GPI pre-assembly > mannosyltransferase-III (PIG-B) (1):
AET6Gv20067200

Protein modification > lipidation > glycophosphatidylinositol (GPI) anchor addition > GPI pre-assembly > phosphoethanolamine transferase-I (PIG-N) (1):
AET6Gv20519000

Protein modification > lipidation > glycophosphatidylinositol (GPI) anchor addition > GPI pre-assembly > phosphoethanolamine transferase-II (PIG-F) (1):
AET4Gv20763200

Protein modification > lipidation > glycophosphatidylinositol (GPI) anchor addition > GPI pre-assembly > phosphodiesterase (PIG-O) (1):
- AET5Gv20268600
